One subsystem of Gut microbiome atlas model msp_0608, a genome-scale metabolic model of Muribaculaceae bacterium sp7 (metagenomic species pangenome msp_0608): 8 reactions.
The model file names no subsystems; reactions are grouped by the subsystem or pathway that their identifiers have in BiGG, VMH, KEGG or MetaCyc, so a group may be only a fragment of its pathway.

1. (S)-Malate:NADP+ oxidoreductase(oxaloacetate-decarboxylating), EC 1.1.1.38, 1.1.1.39, 1.1.1.40, 4.1.1.3
   NAD + L-Malate <-> NADH + CO2 + Pyruvate  (cytosol)

2. ATP:pyruvate,water phosphotransferase, EC 2.7.9.2
   H2O + ATP + Pyruvate -> Phosphate + AMP + Phosphoenolpyruvate + H+  (cytosol)

3. ATP:pyruvate,orthophosphate phosphotransferase, EC 2.7.9.1
   PPi + AMP + Phosphoenolpyruvate -> ATP + Phosphate + Pyruvate + H+  (cytosol)

4. (S)-Malate:NADP+ oxidoreductase(oxaloacetate-decarboxylating), EC 1.1.1.38, 1.1.1.39, 1.1.1.40, 4.1.1.3
   NADP + L-Malate <-> NADPH + CO2 + Pyruvate  (cytosol)

5. Oxaloacetate carboxy-lyase, EC 4.1.1.3
   Oxaloacetate + H+ -> CO2 + Pyruvate  (cytosol)

6. Acetyl-CoA hydrolase, EC 3.1.2.1
   H2O + Acetyl-CoA -> CoA + Acetate + H+  (cytosol)

7. S-(2-Hydroxyacyl)glutathione hydrolase, EC 3.1.2.6
   H2O + (R)-S-Lactoylglutathione -> GSH + H+ + D-Lactate  (cytosol)

8. (R)-S-Lactoylglutathione methylglyoxal-lyase (isomerizing), EC 4.4.1.5
   (R)-S-Lactoylglutathione -> GSH + 2-Oxopropanal  (cytosol)

Subsystem: Pyruvate metabolism